Butanoate metabolism - Brucella ceti TE28753-12
KEGG pathway bcee00650
Organism: Brucella ceti TE28753-12 (Prokaryotes > Bacteria > Alphaproteobacteria > Brucella)
Projected from a reference pathway through KEGG orthologs, so not all of it need apply to this organism.
Only part of this genome's gene assignments is listed here.
Class: Metabolism > Carbohydrate metabolism

[GABA (gamma-Aminobutyrate) shunt (module M00027, complete in this genome)]
1. L-Glutamate => 4-Aminobutanoate. L-Glutamate <=> 4-Aminobutanoate + CO2 (R00261, EC 4.1.1.15). Catalysed by glutamate decarboxylase: gadB (V568_201023).
2. 4-Aminobutanoate <=> Succinate semialdehyde. 4-Aminobutanoate + Pyruvate <=> Succinate semialdehyde + L-Alanine (R10178, EC 2.6.1.96). Catalysed by 4-aminobutyrate---pyruvate transaminase: V568_102003.
3. Succinate semialdehyde => Succinate. Succinate semialdehyde + NAD+ + H2O <=> Succinate + NADH + H+ (R00713, EC 1.2.1.16). Catalysed by succinate-semialdehyde dehydrogenase / glutarate-semialdehyde dehydrogenase: V568_100417, V568_200248, V568_200973. Alternatively: Succinate semialdehyde + NADP+ + H2O <=> Succinate + NADPH + H+ (R00714, EC 1.2.1.16, 1.2.1.79). Catalysed by succinate-semialdehyde dehydrogenase / glutarate-semialdehyde dehydrogenase: V568_100417, V568_200248, V568_200973.

[Ketone body biosynthesis, acetyl-CoA => acetoacetate/3-hydroxybutyrate/acetone (module M00088, partly present)]
1. Acetyl-CoA <=> Acetoacetyl-CoA. 2 Acetyl-CoA <=> CoA + Acetoacetyl-CoA (R00238, EC 2.3.1.9). Catalysed by acetyl-CoA C-acetyltransferase: V568_100295, V568_200556, V568_200916.
2. Acetoacetyl-CoA + Acetyl-CoA => (S)-3-Hydroxy-3-methylglutaryl-CoA. Reaction R01978.
3. (S)-3-Hydroxy-3-methylglutaryl-CoA => Acetoacetate + Acetyl-CoA. (S)-3-Hydroxy-3-methylglutaryl-CoA <=> Acetyl-CoA + Acetoacetate (R01360, EC 4.1.3.4). Catalysed by hydroxymethylglutaryl-CoA lyase: V568_102195.
4. Acetoacetate <=> (R)-3-Hydroxybutanoate. (R)-3-Hydroxybutanoate + NAD+ <=> Acetoacetate + NADH + H+ (R01361, EC 1.1.1.30). Catalysed by 3-hydroxybutyrate dehydrogenase: V568_100288.
5. From the product of step 3: Acetoacetate => Acetone. Reaction R01366.

[Further reactions]
* Acetoacetate => Acetoacetyl-CoA. ATP + Acetoacetate + CoA <=> AMP + Diphosphate + Acetoacetyl-CoA (R01357, EC 6.2.1.16). Catalysed by acetoacetyl-CoA synthetase: V568_102191.
* Succinate <=> Fumarate. Quinone + Succinate <=> Hydroquinone + Fumarate (R02164, EC 1.3.5.1). Catalysed by succinate dehydrogenase flavoprotein subunit: sdhA (V568_100166); succinate dehydrogenase membrane anchor subunit: V568_100165.
* Pyruvate => (S)-2-Acetolactate. (S)-2-Acetolactate + CO2 <=> 2 Pyruvate (R00226, EC 2.2.1.6). Catalysed by acetolactate synthase I/II/III large subunit: V568_200390; acetolactate synthase I/III small subunit: V568_100680.
* Crotonoyl-CoA <=> (S)-3-Hydroxybutanoyl-CoA. (S)-3-Hydroxybutanoyl-CoA <=> Crotonoyl-CoA + H2O (R03026, EC 4.2.1.150, 4.2.1.17). Catalysed by enoyl-CoA hydratase: V568_102214, V568_201146; short-chain-enoyl-CoA hydratase: V568_100024.
* (S)-3-Hydroxybutanoyl-CoA <=> Acetoacetyl-CoA. (S)-3-Hydroxybutanoyl-CoA + NADP+ <=> Acetoacetyl-CoA + NADPH + H+ (R01976, EC 1.1.1.157). Catalysed by 3-hydroxybutyryl-CoA dehydrogenase: V568_100103, V568_200235, V568_201145.
* Succinyl-CoA <=> Succinate. Succinyl-CoA + Acetate <=> Acetyl-CoA + Succinate (R10343, EC 2.8.3.18). Catalysed by succinyl-CoA:acetate CoA-transferase: V568_101036.

[Modules complete in this genome]
* GABA (gamma-Aminobutyrate) shunt (M00027)
